Glutamate metabolism in Halomonas halocynthiae DSM 14573
Subsystem of EMBL GEMs Halomonas halocynthiae DSM 14573, a genome-scale metabolic model of Halomonas halocynthiae DSM 14573. It holds 5 reactions and 7 genes.
The model file names no subsystems; reactions are grouped by the subsystem or pathway that their identifiers have in BiGG, VMH, KEGG or MetaCyc, so a group may be only a fragment of its pathway.

- ATP + L-Glutamate + Ammonium → ADP + L-Glutamine + H+ + Phosphate in the cytosol. Glutamine synthetase (EC 6.3.1.2), encoded by WP_027965740.1 or WP_027967084.1.
- 2-Oxoglutarate + L-Glutamine + H+ + NADPH → 2 L-Glutamate + NADP+ in the cytosol. Glutamate synthase (NADPH) (EC 1.4.1.13), encoded by WP_027965959.1 and WP_027965960.1.
- L-Glutamate + H+ → 4-Aminobutanoate + CO2 in the cytosol. Glutamate Decarboxylase (EC 4.1.1.15), encoded by WP_027967438.1.
- L-Glutamate + H2O + NAD+ → 2-Oxoglutarate + H+ + NADH + Ammonium in the cytosol. Glutamate dehydrogenase  NAD (EC 1.4.1.4), encoded by WP_027967231.1.
- L-Glutamate + H2O + NADP+ ⇌ 2-Oxoglutarate + H+ + NADPH + Ammonium in the cytosol. Glutamate dehydrogenase (NADP) (EC 1.4.1.4), encoded by WP_027966344.1.